Alpha-ribazole biosynthesis in Limimaricola cinnabarinus

Class: Nucleoside biosynthesis. Proteins placed by automatic annotation (unreviewed entries).

Sub-pathway: alpha-ribazole from 5,6-dimethylbenzimidazole
Step 1 of 2: nicotinate-nucleotide--dimethylbenzimidazole phosphoribosyltransferase (EC 2.4.2.21). Genes: cobT (CJ301_03930, A0A2G1MJI6)
  5,6-dimethylbenzimidazole + nicotinate beta-D-ribonucleotide = alpha-ribazole 5'-phosphate + nicotinate + H(+) [RHEA:11196]
